DUMP biosynthesis in Olleya namhaensis

Class: Pyrimidine metabolism. Proteins placed by automatic annotation (unreviewed entries).

Sub-pathway: dUMP from dCTP (dUTP route)
Step 2 of 2: dUTP diphosphatase (EC 3.6.1.23). Genes: dut (SAMN05443431_101542, A0A1I3JT50)
  dUTP + H2O = dUMP + diphosphate + H(+) [RHEA:10248]
